One subsystem of EMBL GEMs Cruoricaptor ignavus DSM 25479, a genome-scale metabolic model of Cruoricaptor ignavus DSM 25479: 6 reactions and 1 gene.
The model file names no subsystems; reactions are grouped by the subsystem or pathway that their identifiers have in BiGG, VMH, KEGG or MetaCyc, so a group may be only a fragment of its pathway.

1. Dehydroshikimate dehydratase, EC 4.2.1.118
   3-Dehydroshikimate => H2O + 3,4-Dihydroxybenzoate  (cytosol)

2. Protocatechuate 3 4 dioxygenase, EC 1.13.11.3
   O2 + 3,4-Dihydroxybenzoate => 2 H+ + Cis,cis-Butadiene-1,2,4-tricarboxylate  (cytosol)

3. MUCCY kt, EC 5.5.1.2
   H+ + Cis,cis-Butadiene-1,2,4-tricarboxylate => 4-Carboxymuconolactone  (cytosol)

4. 4CMLCL kt, EC 4.1.1.44
   H+ + 4-Carboxymuconolactone => CO2 + 5-Oxo-4,5-dihydrofuran-2-acetate  (cytosol)

5. 3-oxoadipate enol-lactone hydrolase, EC 3.1.1.24
   H2O + 5-Oxo-4,5-dihydrofuran-2-acetate => H+ + 3-Oxoadipate  (cytosol)
   Genes: WP_073181057.1

6. 3-oxoadipate CoA-transferase, EC 2.8.3.6
   Succinyl-CoA + 3-Oxoadipate => 3-Oxoadipyl-CoA + Succinate  (cytosol)

Subsystem: Aromatic Compounds Degradation, B Ketoadipate pathway